D-alanine biosynthesis in Actinopolyspora mzabensis

Class: Amino-acid biosynthesis. Proteins placed by automatic annotation (unreviewed entries).

Sub-pathway: D-alanine from L-alanine
Step 1 of 1: alanine racemase (EC 5.1.1.1). Genes: SAMN04487820_10231 (A0A1G8WGG9), SAMN04487820_109101 (A0A1G9CV21)
  L-alanine = D-alanine [RHEA:20249]
